fatty acid biosynthesis initiation I in Corynebacterium pseudopelargi
Subsystem of Corynebacterium-Pseudopelargi (paromita98/RECONSTRUCTION-OF-GENOME-SCALE-METABOLIC-MODEL), a genome-scale metabolic model of Corynebacterium pseudopelargi. It holds 11 reactions and 3 genes.

1. Acetyl-CoA carbon-dioxide ligase, EC 2.1.3.15
   Acetyl-CoA + carboxybiotin => Malonyl-CoA + BIOT  (cytosol)
   Genes: NZ_CP033898_1_1851635_1853407 or NZ_CP033898_1_1857727_1856366

2. Malonyl-CoA:[acyl-carrier-protein] S-malonyltransferase, EC 2.3.1.85, 2.3.1.86
   Malonyl-CoA + ACP => CoA + Malonyl-acyl-carrierprotein-  (cytosol)
   Genes: NZ_CP033898_1_502691_511651

3. Octanoyl-[acyl-carrier protein]:malonyl-[acyl-carrier-protein] C-acyltransferase (decarboxylating), EC 2.3.1.85, 2.3.1.86
   H+ + Octanoyl-ACP + Malonyl-acyl-carrierprotein- => CO2 + 3-oxodecanoyl-acp + ACP  (cytosol)
   Genes: NZ_CP033898_1_502691_511651

4. acetyl-CoA:[acyl-carrier-protein] S-acetyltransferase, EC 2.3.1.38
   Acetyl-CoA + ACP <=> CoA + Acetyl-ACP  (cytosol)
   Genes: NZ_CP033898_1_502691_511651

5. Acyl-[acyl-carrier-protein]:malonyl-[acyl-carrier-protein] C-acyltransferase (decarboxylating), EC 2.3.1.85, 2.3.1.86
   H+ + Malonyl-acyl-carrierprotein- + Acetyl-ACP => CO2 + Acetoacetyl-ACP + ACP  (cytosol)
   Genes: NZ_CP033898_1_502691_511651

6. Tetradecanoyl-[acyl-carrier protein]:malonyl-[acyl-carrier-protein] C-acyltransferase (decarboxylating), EC 2.3.1.85, 2.3.1.86
   H+ + Myristoyl-ACP + Malonyl-acyl-carrierprotein- => CO2 + 3-oxohexadecanoyl-acp + ACP  (cytosol)
   Genes: NZ_CP033898_1_502691_511651

7. dodecanoyl-[acyl-carrier-protein]:malonyl-[acyl-carrier-protein] C-acyltransferase (decarboxylating), EC 2.3.1.85, 2.3.1.86
   H+ + Dodecanoyl-ACP + Malonyl-acyl-carrierprotein- => CO2 + 3-oxotetradecanoyl-acp + ACP  (cytosol)
   Genes: NZ_CP033898_1_502691_511651

8. butyryl-[acyl-carrier protein]:malonyl-[acyl-carrier-protein] C-acyltransferase (decarboxylating), EC 2.3.1.85, 2.3.1.86
   H+ + Butyryl-ACP + Malonyl-acyl-carrierprotein- => CO2 + 3-Oxohexanoyl-[acp] + ACP  (cytosol)
   Genes: NZ_CP033898_1_502691_511651

9. Decanoyl-[acyl-carrier protein]:malonyl-[acyl-carrier-protein] C-acyltransferase (decarboxylating), EC 2.3.1.85, 2.3.1.86
   H+ + Decanoyl-ACP + Malonyl-acyl-carrierprotein- => CO2 + 3-oxododecanoyl-acp + ACP  (cytosol)
   Genes: NZ_CP033898_1_502691_511651

10. hexanoyl-[acyl-carrier protein]:malonyl-[acyl-carrier-protein] C-acyltransferase (decarboxylating), EC 2.3.1.85, 2.3.1.86
   H+ + Hexanoyl-ACP + Malonyl-acyl-carrierprotein- => CO2 + 3-oxooctanoyl-acp + ACP  (cytosol)
   Genes: NZ_CP033898_1_502691_511651

11. Acetyl-CoA:carbon-dioxide ligase (ADP-forming), EC 2.1.3.15
   Acetyl-CoA + Carboxybiotin-carboxyl-carrier protein => Malonyl-CoA + Holo-[carboxylase]  (cytosol)
   Genes: NZ_CP033898_1_1851635_1853407 or NZ_CP033898_1_1857727_1856366

Genes: NZ_CP033898_1_1851635_1853407, NZ_CP033898_1_1857727_1856366, NZ_CP033898_1_502691_511651